XMP biosynthesis via salvage pathway in Pseudomonas sihuiensis

Class: Purine metabolism. Proteins placed by automatic annotation (unreviewed entries).

Sub-pathway: XMP from xanthine
Step 1 of 1: xanthine phosphoribosyltransferase (EC 2.4.2.22). Genes: xpt (SAMN05216363_4209, A0A1H2MWY4)
  XMP + diphosphate = xanthine + 5-phospho-alpha-D-ribose 1-diphosphate [RHEA:10800]
